Organism: Dictyobacter aurantiacus. Proteins placed by automatic annotation (unreviewed entries).

Member: glutathione gamma-glutamate hydrolase (EC 3.4.19.13); gamma-glutamyltransferase (EC 2.3.2.2). Genes: ggtB (KDAU_70170, A0A401ZRZ4)
  glutathione + H2O = L-cysteinylglycine + L-glutamate [RHEA:28807]
  an S-substituted glutathione + H2O = an S-substituted L-cysteinylglycine + L-glutamate [RHEA:59468]
  an N-terminal (5-L-glutamyl)-[peptide] + an alpha-amino acid = 5-L-glutamyl amino acid + an N-terminal L-alpha-aminoacyl-[peptide] [RHEA:23904]

Pathway: glutathione metabolism (sulfur metabolism) in Dictyobacter aurantiacus.
